Pathway: Glycolysis / Gluconeogenesis - Malaciobacter canalis
KEGG pathway acaa00010
Organism: Malaciobacter canalis (Prokaryotes > Bacteria > Campylobacterota > Malaciobacter)
Derived from the reference map by orthology, which does not show that the pathway is active here.
Class: Metabolism > Carbohydrate metabolism

[Gluconeogenesis, oxaloacetate => fructose-6P (module M00003, complete in this genome)]
(1) Oxaloacetate => Phosphoenolpyruvate. ATP + Oxaloacetate <=> ADP + Phosphoenolpyruvate + CO2 (R00341, EC 4.1.1.49). Catalysed by phosphoenolpyruvate carboxykinase (ATP): pckA (ACAN_1415).
(2) Phosphoenolpyruvate <=> 2-Phospho-D-glycerate. 2-Phospho-D-glycerate <=> Phosphoenolpyruvate + H2O (R00658, EC 4.2.1.11). Catalysed by enolase 1/2/3: eno (ACAN_2674).
(3) 2-Phospho-D-glycerate <=> 3-Phospho-D-glycerate (R01518, EC 5.4.2.12). Catalysed by 2,3-bisphosphoglycerate-independent phosphoglycerate mutase: pgm (ACAN_2341).
(4) 3-Phospho-D-glycerate <=> 3-Phospho-D-glyceroyl phosphate. ATP + 3-Phospho-D-glycerate <=> ADP + 3-Phospho-D-glyceroyl phosphate (R01512, EC 2.7.2.3). Catalysed by phosphoglycerate kinase: pgk (ACAN_0339).
(5) 3-Phospho-D-glyceroyl phosphate <=> D-Glyceraldehyde 3-phosphate. D-Glyceraldehyde 3-phosphate + Orthophosphate + NAD+ <=> 3-Phospho-D-glyceroyl phosphate + NADH + H+ (R01061, EC 1.2.1.12). Catalysed by glyceraldehyde 3-phosphate dehydrogenase (phosphorylating): gapA (ACAN_0338).
(6) D-Glyceraldehyde 3-phosphate <=> Glycerone phosphate (R01015, EC 5.3.1.1). Catalysed by triosephosphate isomerase (TIM): tpiA (ACAN_0340).
(7) Glycerone phosphate + D-Glyceraldehyde 3-phosphate <=> D-Fructose 1,6-bisphosphate. D-Fructose 1,6-bisphosphate <=> Glycerone phosphate + D-Glyceraldehyde 3-phosphate (R01068, EC 4.1.2.13). Catalysed by fructose-bisphosphate aldolase, class II: fbaA (ACAN_0522).
(8) D-Fructose 1,6-bisphosphate => D-Fructose 6-phosphate. D-Fructose 1,6-bisphosphate + H2O <=> D-Fructose 6-phosphate + Orthophosphate (R00762, EC 3.1.3.11). Catalysed by fructose-1,6-bisphosphatase I: fbp (ACAN_1423).

[Pyruvate oxidation, pyruvate => acetyl-CoA (module M00307, complete in this genome)]
(1) Pyruvate + Thiamin diphosphate => 2-(alpha-Hydroxyethyl)thiamine diphosphate. Pyruvate + Thiamin diphosphate <=> 2-(alpha-Hydroxyethyl)thiamine diphosphate + CO2 (R00014, EC 1.2.4.1). Catalysed by pyruvate dehydrogenase E1 component: aceE (ACAN_1776).
(2) 2-(alpha-Hydroxyethyl)thiamine diphosphate + Enzyme N6-(lipoyl)lysine <=> [Dihydrolipoyllysine-residue acetyltransferase] S-acetyldihydrolipoyllysine + Thiamin diphosphate (R03270, EC 1.2.4.1). Catalysed by pyruvate dehydrogenase E1 component: aceE.
(3) [Dihydrolipoyllysine-residue acetyltransferase] S-acetyldihydrolipoyllysine <=> Acetyl-CoA + Enzyme N6-(dihydrolipoyl)lysine. Acetyl-CoA + Enzyme N6-(dihydrolipoyl)lysine <=> CoA + [Dihydrolipoyllysine-residue acetyltransferase] S-acetyldihydrolipoyllysine (R02569, EC 2.3.1.12). Catalysed by pyruvate dehydrogenase E2 component (dihydrolipoyllysine-residue acetyltransferase): aceF (ACAN_1775).
  Alternative to steps 1-3: Pyruvate => Acetyl-CoA. Pyruvate + CoA + NAD+ <=> Acetyl-CoA + CO2 + NADH + H+ (R00209, EC 1.2.1.104). Catalysed by pyruvate dehydrogenase E1 component: aceE; dihydrolipoyl dehydrogenase: lpdA (ACAN_1774); pyruvate dehydrogenase E2 component (dihydrolipoyllysine-residue acetyltransferase): aceF. Alternatively: 2 Reduced ferredoxin + Acetyl-CoA + CO2 + 2 H+ <=> 2 Oxidized ferredoxin + Pyruvate + CoA (R01196, EC 1.2.7.1, 1.2.7.11). Catalysed by 2-oxoglutarate/2-oxoacid ferredoxin oxidoreductase subunit alpha: oorA (ACAN_1841); 2-oxoglutarate/2-oxoacid ferredoxin oxidoreductase subunit beta: oorB (ACAN_1842); pyruvate-ferredoxin/flavodoxin oxidoreductase: por (ACAN_0229). Alternatively: Pyruvate + CoA + Oxidized flavodoxin <=> Acetyl-CoA + CO2 + Reduced flavodoxin (R10866, EC 1.2.8.1). Catalysed by pyruvate-ferredoxin/flavodoxin oxidoreductase: por.
(4) Enzyme N6-(dihydrolipoyl)lysine <=> Enzyme N6-(lipoyl)lysine. Enzyme N6-(dihydrolipoyl)lysine + NAD+ <=> Enzyme N6-(lipoyl)lysine + NADH + H+ (R07618, EC 1.8.1.4). Catalysed by dihydrolipoyl dehydrogenase: lpdA.

[Glycolysis (Embden-Meyerhof pathway), glucose => pyruvate (module M00001, partly present)]
(1) alpha-D-Glucose => alpha-D-Glucose 6-phosphate. Reaction R01786 or R02189 or R09085. No gene is listed for this step.
(2) alpha-D-Glucose 6-phosphate <=> D-Fructose 6-phosphate (R13199, EC 5.3.1.9). Catalysed by glucose-6-phosphate isomerase: pgi (ACAN_0858).
(3) D-Fructose 6-phosphate => D-Fructose 1,6-bisphosphate. Reaction R00756 or R05805. No gene is listed for this step.
(4) D-Fructose 1,6-bisphosphate <=> Glycerone phosphate + D-Glyceraldehyde 3-phosphate. Reaction R01068 (fbaA), as in step 7 of module M00003.
(5) Glycerone phosphate <=> D-Glyceraldehyde 3-phosphate. Reaction R01015 (tpiA), as in step 6 of module M00003.
(6) D-Glyceraldehyde 3-phosphate <=> 3-Phospho-D-glyceroyl phosphate. Reaction R01061 (gapA), as in step 5 of module M00003.
(7) 3-Phospho-D-glyceroyl phosphate <=> 3-Phospho-D-glycerate. Reaction R01512 (pgk), as in step 4 of module M00003.
(8) 3-Phospho-D-glycerate <=> 2-Phospho-D-glycerate. Reaction R01518 (pgm), as in step 3 of module M00003.
(9) 2-Phospho-D-glycerate <=> Phosphoenolpyruvate. Reaction R00658 (eno), as in step 2 of module M00003.
(10) Phosphoenolpyruvate => Pyruvate. ATP + Pyruvate <=> ADP + Phosphoenolpyruvate (R00200, EC 2.7.1.40). Catalysed by pyruvate kinase: pykF (ACAN_2452).

[Further reactions]
  alpha-D-Glucose 6-phosphate <=> beta-D-Glucose 6-phosphate (R02739, EC 5.3.1.9). Catalysed by glucose-6-phosphate isomerase: pgi.
  alpha-D-Glucose 6-phosphate <=> beta-D-Fructose 6-phosphate (R02740, EC 5.3.1.9). Catalysed by glucose-6-phosphate isomerase: pgi.
  Acetate => Acetyl-CoA. ATP + Acetate + CoA <=> AMP + Diphosphate + Acetyl-CoA (R00235, EC 6.2.1.1). Catalysed by acetyl-CoA synthetase: ACAN_1330.
  Acetaldehyde <=> Acetate. Acetaldehyde + NADP+ + H2O <=> Acetate + NADPH + H+ (R00711, EC 1.2.1.-). Catalysed by aldehyde dehydrogenase: aldB (ACAN_2455).
  D-Glucose 1-phosphate <=> alpha-D-Glucose 6-phosphate (R00959, EC 5.4.2.2). Catalysed by phosphomannomutase / phosphoglucomutase: ACAN_0026.

[Modules complete in this genome]
  Glycolysis, core module involving three-carbon compounds (M00002)
  Gluconeogenesis, oxaloacetate => fructose-6P (M00003)
  Pyruvate oxidation, pyruvate => acetyl-CoA (M00307)
